One subsystem of Gut microbiome atlas model msp_0770, a genome-scale metabolic model of unclassified Lachnoclostridium (metagenomic species pangenome msp_0770): 8 reactions.
The model file names no subsystems; reactions are grouped by the subsystem or pathway that their identifiers have in BiGG, VMH, KEGG or MetaCyc, so a group may be only a fragment of its pathway.

- NADPH + H+ + Oxidized glutathione -> NADP + 2 GSH in the cytosol. glutathione:NADP+ oxidoreductase (EC 1.6.4.2, 1.8.1.7), no gene assigned.
- H2O + GSH <-> L-Glutamate + Cys-Gly in the cytosol. glutathione hydralase (periplasmic) (EC 2.3.2.2, 3.4.11.4), no gene assigned.
- H2O + Cys-Gly <-> Glycine + L-Cysteine in the cytosol. membrane alanyl aminopeptidase (EC 3.4.11.2, 3.4.11.1, 3.4.11.23, 3.4.13.3), no gene assigned.
- S-Adenosylmethioninamine + Cadaverine -> H+ + 5-Methylthioadenosine + Aminopropylcadaverine in the cytosol. S-adenosylmethioninamine:cadaverine 3-aminopropyltransferase (EC 2.5.1.16), no gene assigned.
- TSH + ROOH -> H2O + TSST + ROH in the cytosol. trypanothione:hydroperoxide oxidoreductase (EC 1.11.1.15), no gene assigned.
- 2 H+ + ROOH + Tryparedoxin -> H2O + ROH + Tryparedoxin disulfide in the cytosol. tryparedoxin:hydroperoxide oxidoreductase (EC 1.11.1.15, 1.11.1.-), no gene assigned.
- H2O + 2'-Deoxyribonucleoside diphosphate + Tryparedoxin disulfide -> 2 H+ + Ribonucleoside diphosphate + Tryparedoxin in the cytosol. 2'-deoxyribonucleoside-diphosphate:tryparedoxin-disulfide (EC 1.17.4.1), no gene assigned.
- TSH + Ribonucleoside diphosphate -> H2O + TSST + 2'-Deoxyribonucleoside diphosphate in the cytosol. 2'-deoxyribonucleoside-diphosphate:trypanothione-disulfide (EC 1.17.4.1), no gene assigned.

Subsystem: Glutathione metabolism